One subsystem of EMBL GEMs Lactobacillus brantae DSM 23927, a genome-scale metabolic model of Lactobacillus brantae DSM 23927: 55 reactions and 21 genes.
The model file names no subsystems; reactions are grouped by the subsystem or pathway that their identifiers have in BiGG, VMH, KEGG or MetaCyc, so a group may be only a fragment of its pathway.

1. 1,2 diacylglycerol transport via flipping (periplasm to cytoplasm, n-C12:0)
   1,2-Diacyl-sn-glycerol (didodecanoyl, n-C12:0) [periplasm] → 1,2-Diacyl-sn-glycerol (didodecanoyl, n-C12:0) [cytosol]

2. 1,2 diacylglycerol transport via flipping (periplasm to cytoplasm, n-C14:0)
   1,2-Diacyl-sn-glycerol (ditetradecanoyl, n-C14:0) [periplasm] → 1,2-Diacyl-sn-glycerol (ditetradecanoyl, n-C14:0) [cytosol]

3. 1,2 diacylglycerol transport via flipping (periplasm to cytoplasm, n-C18:0)
   1,2-Diacyl-sn-glycerol (dioctadecanoyl, n-C18:0) [periplasm] → 1,2-Diacyl-sn-glycerol (dioctadecanoyl, n-C18:0) [cytosol]

4. 1,2 diacylglycerol transport via flipping (periplasm to cytoplasm, n-C18:1)
   1,2-Diacyl-sn-glycerol (dioctadec-11-enoyl, n-C18:1) [periplasm] → 1,2-Diacyl-sn-glycerol (dioctadec-11-enoyl, n-C18:1) [cytosol]

5. 2-Acyl-sn-glycero-3-phosphatidate (n-C16:0) transporter via facilitated diffusion (periplasm)
   2-hexadecanoyl-sn-glycerol 3-phosphate [periplasm] → 2-hexadecanoyl-sn-glycerol 3-phosphate [cytosol]

6. 2-Acyl-sn-glycero-3-phosphoethanolamine (n-C12:0) transporter via facilitated diffusion (periplasm)
   2-Acyl-sn-glycero-3-phosphoethanolamine (n-C12:0) [periplasm] → 2-Acyl-sn-glycero-3-phosphoethanolamine (n-C12:0) [cytosol]

7. 2-Acyl-sn-glycero-3-phosphoethanolamine (n-C14:0) transporter via facilitated diffusion (periplasm)
   2-Acyl-sn-glycero-3-phosphoethanolamine (n-C14:0) [periplasm] → 2-Acyl-sn-glycero-3-phosphoethanolamine (n-C14:0) [cytosol]

8. 2-Acyl-sn-glycero-3-phosphoethanolamine (n-C14:1) transporter via facilitated diffusion (periplasm)
   2-Acyl-sn-glycero-3-phosphoethanolamine (n-C14:1) [periplasm] → 2-Acyl-sn-glycero-3-phosphoethanolamine (n-C14:1) [cytosol]

9. 2-Acyl-sn-glycero-3-phosphoethanolamine (n-C16:0) transporter via facilitated diffusion (periplasm)
   2-Acyl-sn-glycero-3-phosphoethanolamine (n-C16:0) [periplasm] → 2-Acyl-sn-glycero-3-phosphoethanolamine (n-C16:0) [cytosol]

10. 2-Acyl-sn-glycero-3-phosphoethanolamine (n-C18:0) transporter via facilitated diffusion (periplasm)
   2-Acyl-sn-glycero-3-phosphoethanolamine (n-C18:0) [periplasm] → 2-Acyl-sn-glycero-3-phosphoethanolamine (n-C18:0) [cytosol]

11. 2-Acyl-sn-glycero-3-phosphoethanolamine (n-C18:1) transporter via facilitated diffusion (periplasm)
   2-Acyl-sn-glycero-3-phosphoethanolamine (n-C18:1) [periplasm] → 2-Acyl-sn-glycero-3-phosphoethanolamine (n-C18:1) [cytosol]

12. 3OXOADPt LPAREN pp RPAREN
   H+ [periplasm] + 3-Oxoadipate [periplasm] ⇌ H+ [cytosol] + 3-Oxoadipate [cytosol]

13. 4 hydroxyphenylacetate transport in via proton symport periplasm
   H+ [periplasm] + 4-Hydroxyphenylacetate [periplasm] → H+ [cytosol] + 4-Hydroxyphenylacetate [cytosol]
   Genes: WP_057894115.1

14. N-acetylmuramate transport via PEP:Pyr PTS (periplasm)
   Phosphoenolpyruvate [cytosol] + N-Acetylmuramate [periplasm] → N-acetylmuramate 6-phosphate [cytosol] + Pyruvate [cytosol]

15. Adenine transport via proton symport (reversible) (periplasm)
   Adenine [periplasm] + H+ [periplasm] ⇌ Adenine [cytosol] + H+ [cytosol]
   Genes: WP_057894600.1

16. Aminoimidazole riboside facilitated transport periplasm
   Aminoimidazole-riboside [periplasm] ⇌ Aminoimidazole-riboside [cytosol]

17. L-alanine transport in via proton symport (periplasm)
   L-Alanine [periplasm] + H+ [periplasm] → L-Alanine [cytosol] + H+ [cytosol]
   Genes: WP_057894168.1

18. L-arabinose transport via proton antiport (periplasm)
   L-Arabinose [cytosol] + H+ [periplasm] → H+ [cytosol] + L-Arabinose [periplasm]
   Genes: WP_057895154.1

19. Arginine/agmatine antiport (periplasm)
   Agmatine [cytosol] + L-Arginine [periplasm] ⇌ L-Arginine [cytosol] + Agmatine [periplasm]
   Genes: WP_057894432.1

20. Beta-alanine transport in via proton symport (periplasm)
   Beta-Alanine [periplasm] + H+ [periplasm] → Beta-Alanine [cytosol] + H+ [cytosol]
   Genes: WP_057894168.1

21. Calcium transport via ABC system (periplasm), EC 3.6.3.8
   ATP [cytosol] + H2O [cytosol] + Calcium [periplasm] → ADP [cytosol] + Calcium [cytosol] + H+ [cytosol] + Phosphate [cytosol]
   Genes: WP_057894235.1 or WP_057895125.1

22. D-carnitine outward transport (H+ antiport)
   D-Carnitine [periplasm] + H+ [periplasm] ⇌ D-Carnitine [cytosol] + H+ [cytosol]
   Genes: WP_057895013.1

23. L-carnitine outward transport (H+ antiport)
   L-Carnitine [periplasm] + H+ [periplasm] ⇌ L-Carnitine [cytosol] + H+ [cytosol]
   Genes: WP_057895013.1

24. D-alanine transport in via proton symport (periplasm)
   D-Alanine [periplasm] + H+ [periplasm] → D-Alanine [cytosol] + H+ [cytosol]
   Genes: WP_057894168.1

25. D-arabinose transport via proton antiport (periplasm)
   H+ [periplasm] + D Arabinose [cytosol] → H+ [cytosol] + D Arabinose [periplasm]
   Genes: WP_057894952.1 or WP_057895154.1

26. D-serine transport in via proton symport (periplasm)
   H+ [periplasm] + D-Serine [periplasm] → H+ [cytosol] + D-Serine [cytosol]
   Genes: WP_057894168.1

27. Iron (III) transport via ABC system (GTP) (periplasm)
   GTP [cytosol] + H2O [cytosol] + Fe3+ [periplasm] → Fe3+ [cytosol] + GDP [cytosol] + H+ [cytosol] + Phosphate [cytosol]

28. Enterochelin transport2 via ABC system periplasm
   ATP [cytosol] + Enterochelin [cytosol] + H2O [cytosol] → ADP [cytosol] + H+ [cytosol] + Phosphate [cytosol] + Enterochelin [periplasm]
   Genes: WP_057894097.1 or WP_057894312.1

29. D-gluconate transport via proton symport, reversible (periplasm)
   D-Gluconate [periplasm] + H+ [periplasm] ⇌ D-Gluconate [cytosol] + H+ [cytosol]
   Genes: WP_057894849.1

30. Glycine transport in via proton symport (periplasm)
   Glycine [periplasm] + H+ [periplasm] → Glycine [cytosol] + H+ [cytosol]
   Genes: WP_057894168.1

31. H2O transport via diffusion (periplasm)
   H2O [periplasm] ⇌ H2O [cytosol]
   Genes: WP_057894164.1 (can also be spontaneous)

32. L-lysine transport in via proton symport (periplasm)
   H+ [periplasm] + L-Lysine [periplasm] → H+ [cytosol] + L-Lysine [cytosol]
   Genes: WP_083479304.1

33. Phosphatidate transport via ABC system (n-C12:0, periplasm)
   ATP [cytosol] + H2O [cytosol] + 1,2-didodecanoyl-sn-glycerol 3-phosphate [cytosol] → ADP [cytosol] + H+ [cytosol] + Phosphate [cytosol] + 1,2-didodecanoyl-sn-glycerol 3-phosphate [periplasm]
   Genes: WP_057894096.1 or WP_083479314.1

34. Phosphatidate transport via ABC system (n-C14:0, periplasm)
   ATP [cytosol] + H2O [cytosol] + 1,2-ditetradecanoyl-sn-glycerol 3-phosphate [cytosol] → ADP [cytosol] + H+ [cytosol] + Phosphate [cytosol] + 1,2-ditetradecanoyl-sn-glycerol 3-phosphate [periplasm]
   Genes: WP_057894096.1 or WP_083479314.1

35. Phosphatidate transport via ABC system (n-C16:0, periplasm)
   ATP [cytosol] + H2O [cytosol] + 1,2-dihexadecanoyl-sn-glycerol 3-phosphate [cytosol] → ADP [cytosol] + H+ [cytosol] + Phosphate [cytosol] + 1,2-dihexadecanoyl-sn-glycerol 3-phosphate [periplasm]
   Genes: WP_057894096.1 or WP_083479314.1

36. Phosphatidate transport via ABC system (n-C18:0, periplasm)
   ATP [cytosol] + H2O [cytosol] + 1,2-dioctadecanoyl-sn-glycerol 3-phosphate [cytosol] → ADP [cytosol] + H+ [cytosol] + Phosphate [cytosol] + 1,2-dioctadecanoyl-sn-glycerol 3-phosphate [periplasm]
   Genes: WP_057894096.1 or WP_083479314.1

37. Phosphatidate transport via ABC system (n-C18:1, periplasm)
   ATP [cytosol] + H2O [cytosol] + 1,2-dioctadec-11-enoyl-sn-glycerol 3-phosphate [cytosol] → ADP [cytosol] + H+ [cytosol] + Phosphate [cytosol] + 1,2-dioctadec-11-enoyl-sn-glycerol 3-phosphate [periplasm]
   Genes: WP_057894096.1 or WP_083479314.1

38. Phosphatidylethanolamine transport via ABC system (n-C12:0, periplasm)
   ATP [cytosol] + H2O [cytosol] + Phosphatidylethanolamine (didodecanoyl, n-C12:0) [cytosol] → ADP [cytosol] + H+ [cytosol] + Phosphate [cytosol] + Phosphatidylethanolamine (didodecanoyl, n-C12:0) [periplasm]
   Genes: WP_057894096.1 or WP_083479314.1

39. Phosphatidylethanolamine transport via ABC system (n-C14:0, periplasm)
   ATP [cytosol] + H2O [cytosol] + Phosphatidylethanolamine (ditetradecanoyl, n-C14:0) [cytosol] → ADP [cytosol] + H+ [cytosol] + Phosphate [cytosol] + Phosphatidylethanolamine (ditetradecanoyl, n-C14:0) [periplasm]
   Genes: WP_057894096.1 or WP_083479314.1

40. Phosphatidylethanolamine transport via ABC system (n-C14:1, periplasm)
   ATP [cytosol] + H2O [cytosol] + Phosphatidylethanolamine (ditetradec-7-enoyl, n-C14:1) [cytosol] → ADP [cytosol] + H+ [cytosol] + Phosphate [cytosol] + Phosphatidylethanolamine (ditetradec-7-enoyl, n-C14:1) [periplasm]
   Genes: WP_057894096.1 or WP_083479314.1

41. Phosphatidylethanolamine transport via ABC system (n-C16:0, periplasm)
   ATP [cytosol] + H2O [cytosol] + Phosphatidylethanolamine (dihexadecanoyl, n-C16:0) [cytosol] → ADP [cytosol] + H+ [cytosol] + Phosphate [cytosol] + Phosphatidylethanolamine (dihexadecanoyl, n-C16:0) [periplasm]
   Genes: WP_057894096.1 or WP_083479314.1

42. Phosphatidylethanolamine transport via ABC system (n-C18:0, periplasm)
   ATP [cytosol] + H2O [cytosol] + Phosphatidylethanolamine (dioctadecanoyl, n-C18:0) [cytosol] → ADP [cytosol] + H+ [cytosol] + Phosphate [cytosol] + Phosphatidylethanolamine (dioctadecanoyl, n-C18:0) [periplasm]
   Genes: WP_057894096.1 or WP_083479314.1

43. Phosphatidylethanolamine transport via ABC system (n-C18:1, periplasm)
   ATP [cytosol] + H2O [cytosol] + Phosphatidylethanolamine (dioctadec-11-enoyl, n-C18:1) [cytosol] → ADP [cytosol] + H+ [cytosol] + Phosphate [cytosol] + Phosphatidylethanolamine (dioctadec-11-enoyl, n-C18:1) [periplasm]
   Genes: WP_057894096.1 or WP_083479314.1

44. Protoheme transport via ABC system (periplasm), EC 3.6.3.41
   ATP [cytosol] + H2O [cytosol] + Protoheme [cytosol] → ADP [cytosol] + H+ [cytosol] + Phosphate [cytosol] + Protoheme [periplasm]

45. L-proline reversible transport via proton symport (periplasm)
   H+ [periplasm] + L-Proline [periplasm] ⇌ H+ [cytosol] + L-Proline [cytosol]
   Genes: WP_057895013.1

46. Putrescine transport via ABC system (periplasm), EC 3.6.3.31
   ATP [cytosol] + H2O [cytosol] + Putrescine [periplasm] → ADP [cytosol] + H+ [cytosol] + Phosphate [cytosol] + Putrescine [cytosol]
   Genes: WP_057895040.1

47. Salmochelin S4 transport via ABC system periplasm
   ATP [cytosol] + H2O [cytosol] + Salmochelin-S4 [cytosol] → ADP [cytosol] + H+ [cytosol] + Phosphate [cytosol] + Salmochelin-S4 [periplasm]
   Genes: WP_057894097.1 or WP_057894312.1

48. L-cysteine export via ABC system (cytoplasm to periplasm), EC 3.6.3.21
   ATP [cytosol] + L-Cysteine [cytosol] + H2O [cytosol] → ADP [cytosol] + H+ [cytosol] + Phosphate [cytosol] + L-Cysteine [periplasm]
   Genes: WP_057894300.1 and WP_057894301.1

49. L-cysteine uptake via ABC system (periplasm), EC 3.6.3.21
   ATP [cytosol] + H2O [cytosol] + L-Cysteine [periplasm] → ADP [cytosol] + L-Cysteine [cytosol] + H+ [cytosol] + Phosphate [cytosol]

50. Glutathione export via ABC system (cytoplasm to periplasm)
   ATP [cytosol] + Reduced glutathione [cytosol] + H2O [cytosol] → ADP [cytosol] + H+ [cytosol] + Phosphate [cytosol] + Reduced glutathione [periplasm]
   Genes: WP_057893787.1 or (WP_057894300.1 and WP_057894301.1)

51. Reduced glutathione via ABC system (periplasm)
   ATP [cytosol] + H2O [cytosol] + Reduced glutathione [periplasm] → ADP [cytosol] + Reduced glutathione [cytosol] + H+ [cytosol] + Phosphate [cytosol]

52. Lactose transport via proton aniport (periplasm)
   Lactose [cytosol] + H+ [periplasm] → H+ [cytosol] + Lactose [periplasm]
   Genes: WP_057895154.1

53. Lactose transport via proton symport (periplasm)
   H+ [periplasm] + Lactose [periplasm] ⇌ H+ [cytosol] + Lactose [cytosol]

54. Melibiose transport in via symport (periplasm)
   H+ [periplasm] + Melibiose [periplasm] → H+ [cytosol] + Melibiose [cytosol]
   Genes: WP_057894133.1

55. Melibiose transport in via antiport (periplasm)
   Melibiose [cytosol] + H+ [periplasm] → H+ [cytosol] + Melibiose [periplasm]
   Genes: WP_057895154.1

Subsystem: Transport, Inner Membrane